Clusters of the STRING functional association network
Organism: Bacteroides uniformis

Pyrimidine biosynthesis: pyrD, pyrK, pyrE, pyrF, preA
Pyrimidine metabolism, and Beta-lactamase: amn, CUP43830.1, ybbD_1, ybbD_2, yfkN_1, yfkN_2, dut, udk_1, upp, nrdE, udk_2, deoD, yfkN_3, tadA_1, punA, cdd, tdk
Mixed, incl. 5-Nucleotidase/apyrase, and Phosphorylase superfamily: amn, ybbD_1, ybbD_2, yfkN_1, yfkN_2, udk_1, upp, udk_2, deoD, yfkN_3, punA, cdd
Phosphorylase superfamily, and UMP salvage: udk_2, deoD, yfkN_3, punA, cdd
DNA synthesis, and Deoxyribonucleotide biosynthetic process: CUP43830.1, dut, nrdE, tadA_1, tdk
Mixed, incl. Pyruvate metabolism, and 2-Oxocarboxylic acid metabolism: glnA_1, gltD_1, gltB, glyA, ppdK, CUP44947.1, gcvP, aspC_1, mdh_1, gcvH, CUP68777.1, CUP68804.1, pckA, pyk, CUP73772.1, mdh_2, ilvD, ilvG, ilvH, ilvC, CUP84557.1, acnA, icd, gltA, CUP84681.1, namA, ydaD, gdhB, gdhB2, maeB, glnA_2, leuA_1, leuC, leuD1, leuA_2, leuB, porA_1, CUP97367.1, cfiA, gcdB, eno_1, gcvT, ramA_2, porC, CUQ03885.1, porA_2, CUQ03957.1, gltD_2, pflA_2, pflB, glnA_3, ldhA, purU_2, glsA, gadB, aspC_3, fumB
Pyruvate metabolism, and Alanine, aspartate and glutamate metabolism: glnA_1, gltD_1, gltB, glyA, ppdK, CUP44947.1, gcvP, aspC_1, mdh_1, gcvH, CUP68777.1, CUP68804.1, pckA, pyk, CUP73772.1, mdh_2, ilvD, ilvG, ilvH, ilvC, gdhB, gdhB2, maeB, glnA_2, leuA_1, leuC, leuD1, leuA_2, leuB, porA_1, CUP97367.1, cfiA, gcdB, eno_1, gcvT, ramA_2, porC, CUQ03885.1, porA_2, CUQ03957.1, gltD_2, pflA_2, pflB, glnA_3, ldhA, purU_2, glsA, gadB, aspC_3, fumB
Pyruvate metabolism, and Valine, leucine and isoleucine biosynthesis: ppdK, CUP44947.1, aspC_1, mdh_1, CUP68777.1, CUP68804.1, pckA, pyk, mdh_2, ilvD, ilvG, ilvH, ilvC, maeB, leuA_1, leuC, leuD1, leuA_2, leuB, porA_1, CUP97367.1, cfiA, gcdB, eno_1, ramA_2, porC, CUQ03885.1, porA_2, CUQ03957.1, pflA_2, pflB, ldhA, purU_2, aspC_3, fumB
Pyruvate metabolism, and Novobiocin biosynthesis: ppdK, CUP44947.1, aspC_1, mdh_1, CUP68777.1, CUP68804.1, pckA, pyk, mdh_2, maeB, porA_1, CUP97367.1, cfiA, gcdB, eno_1, ramA_2, porC, CUQ03885.1, porA_2, CUQ03957.1, ldhA, purU_2, aspC_3, fumB
Pyruvate metabolism: ppdK, CUP44947.1, mdh_1, pckA, pyk, mdh_2, maeB, CUP97367.1, cfiA, gcdB, eno_1, ldhA, purU_2, fumB
Mixed, incl. Conserved carboxylase domain, and Export across plasma membrane: ppdK, CUP44947.1, CUP97367.1, cfiA, gcdB, ldhA
Malate dehydrogenase activity, and Fumarate lyase, conserved site: mdh_1, mdh_2, maeB, purU_2, fumB
Pyruvate:ferredoxin oxidoreductase core domain II, and 4Fe-4S binding domain: CUP68777.1, porA_1, porC, CUQ03885.1, porA_2, CUQ03957.1
Structural constituent of ribosome: rpsP, rpmB, rpmG, rplS, rpmH, efp, rpsT, rpsO, rpmF, rplM, rpsI, rpsB, tsf, rpsF, rpsR, rplI, rplY, CUP92640.1, rpmE2, rpmI, rplT, rpsU, tuf, rplK, rplA, rplJ, rplL, rpsL, rpsG, fusA_2, rpsJ, rplC, rplD, rplW, rplB, rpsS, rplV, rpsC, rplP, rpmC, rpsQ, rplN, rplX, rplE, rpsN, rpsH, rplF, rplR, rpsE, rpmD, rplO, infA, rpmJ, rpsM, rpsK, rpsD, rplQ, rpmA, rplU
Leucine metabolic process: leuA_1, leuC, leuD1, leuA_2, leuB
Nitrogen metabolism, and Glycine catabolic process: glnA_1, gltD_1, gltB, glyA, gcvP, gcvH, CUP73772.1, gdhB, gdhB2, glnA_2, gcvT, gltD_2, glnA_3, glsA, gadB
Nitrogen metabolism: glnA_1, gltD_1, gltB, gdhB, gdhB2, glnA_2, gltD_2, glnA_3, glsA, gadB
Glutamate biosynthetic process, and Glutamate dehydrogenase: gltD_1, gltB, gdhB, gdhB2, gltD_2
Structural constituent of ribosome: rpsP, rpmB, rpmG, rplS, rpmH, efp, rpsT, rpsO, rpmF, rplM, rpsI, rpsB, rpsF, rpsR, rplI, rplY, rpmE2, rpmI, rplT, rpsU, rplK, rplA, rplJ, rplL, rpsL, rpsG, rpsJ, rplC, rplW, rplB, rpsS, rplV, rpsC, rplP, rpmC, rpsQ, rplN, rplX, rplE, rpsN, rpsH, rplF, rplR, rpsE, rpmD, rplO, infA, rpmJ, rpsM, rpsK, rpsD, rplQ, rpmA, rplU
Structural constituent of ribosome: rpsP, rplS, rpsO, rpmF, rplM, rpsI, rpsB, rpsF, rpsR, rplI, rpmI, rplT, rplK, rplA, rplJ, rplL, rpsL, rpsG, rpsJ, rplC, rplW, rplB, rpsS, rplV, rpsC, rplP, rpmC, rpsQ, rplN, rplX, rplE, rpsN, rpsH, rplF, rplR, rpsE, rpmD, rplO, infA, rpmJ, rpsM, rpsK, rpsD, rplQ, rpmA, rplU
Glycine catabolic process, and Tryptophan metabolism: glyA, gcvP, gcvH, CUP73772.1, gcvT
Mixed, incl. Tricarboxylic acid cycle, and DNA2/NAM7 helicase-like, C-terminal: CUP84557.1, acnA, icd, gltA, CUP84681.1, namA, ydaD
rRNA-binding: rplM, rplK, rplA, rplJ, rplL, rpsL, rpsG, rpsJ, rplC, rplW, rplB, rpsS, rplV, rpsC, rplP, rpmC, rpsQ, rplN, rplX, rplE, rpsN, rpsH, rplF, rplR, rpsE, rpmD, rplO, infA, rpsM, rpsK, rpsD
Mixed, incl. Valine, leucine and isoleucine degradation, and Biotin: accD5_1, gcdC_1, accC, mutA, mutB, mmdB, gcdC_2, CUQ01941.1, accD5_2, CUQ01987.1, birA, meaB
Acetyl-CoA carboxylase, and Biotin: accD5_1, gcdC_1, accC, accD5_2, birA
rRNA-binding: rpsL, rpsG, rpsJ, rpsS, rpsC, rpsQ, rpsN, rpsH, rplF, rpsE, infA, rpsM, rpsK, rpsD
Mixed, incl. Acid phosphatase homologues, and 2Fe-2S ferredoxin-like superfamily: CUP71237.1, CUP71266.1, CUP71286.1, frdA, frdB
Pentose phosphate pathway, and Glycolytic process: gpmA, rpiA, prs, pgl, zwf, yqjI, sstT, fadD_2, atsA_1, CUP49104.1, fbp, gpmI, tpiA, rpe, pgiA, pfkA1, CUP89426.1, pgk, tal, fda, pfkA, rpiB, tkt, deoC, ypjD, dtd, pfkA2, gapA, eno_2, pgcA, CUQ30077.1
Glycolytic process, and Pentose phosphate pathway: gpmA, rpiA, prs, fbp, gpmI, tpiA, rpe, pgiA, pfkA1, pgk, tal, fda, pfkA, rpiB, tkt, pfkA2, gapA, eno_2, pgcA, CUQ30077.1
Glycolytic process: gpmA, fbp, gpmI, tpiA, pgiA, pfkA1, pgk, tal, fda, pfkA, tkt, pfkA2, gapA, eno_2, CUQ30077.1
Glycolytic process: gpmA, gpmI, tpiA, pgk, fda, gapA, eno_2, CUQ30077.1
mRNA binding, and rRNA-binding: rpsJ, rpsC, rpsQ, rpsN, rpsK
NADH regeneration, and Pentose shunt: pgiA, pfkA1, tal, tkt, pfkA2
Pentose phosphate pathway: rpiA, prs, rpe, rpiB, pgcA
NADPH regeneration, and glucosamine-6-phosphate deaminase activity: pgl, zwf, yqjI, sstT, CUP89426.1
Mixed, incl. Terpenoid backbone biosynthesis, and Nicotinate and nicotinamide metabolism: panB, ispE, ygaD, CUP37495.1, pncB2, CUP47143.1, ribBA, ribD, uppS, folP_1, ribB, ribF, CUP66598.1, CUP66651.1, ispG, cobB_2, coaD, sulD, nadB, nadA, ispF, ppnK, ispD2, folB, ispH, ispB_1, dxr, nadD, coaW, coaX, dxs_2, nadE, ispB_2, ribH, panC, panD, coaBC, fgs, ribE, nadC, nudC_2, dxs_3, folP_2
Mixed, incl. Nicotinate and nicotinamide metabolism, and Cellular modified amino acid biosynthetic process: panB, ygaD, CUP37495.1, pncB2, CUP47143.1, ribBA, ribD, folP_1, ribB, ribF, CUP66598.1, CUP66651.1, cobB_2, coaD, sulD, nadB, nadA, ppnK, folB, nadD, coaW, coaX, nadE, ribH, panC, panD, coaBC, fgs, ribE, nadC, nudC_2, folP_2
Nicotinate and nicotinamide metabolism, and Riboflavin metabolic process: ygaD, CUP37495.1, pncB2, ribBA, ribD, folP_1, ribB, ribF, CUP66598.1, CUP66651.1, cobB_2, sulD, nadB, nadA, ppnK, folB, nadD, nadE, ribH, fgs, ribE, nadC, nudC_2, folP_2
Riboflavin biosynthesis, and Folic acid metabolic process: CUP37495.1, ribBA, ribD, folP_1, ribB, sulD, folB, ribH, fgs, ribE, folP_2
Folic acid metabolic process, and Pterin-binding domain: CUP37495.1, folP_1, sulD, folB, fgs, folP_2
